Organism: Oryza sativa ssp. indica
Source: MapMan bin assignment (PLAZA 5.0)

Genes assigned to this bin (1):
- OsR498G0204846000.01

MapMan bin: Protein homeostasis > ubiquitin-proteasome system > ubiquitin-fold protein conjugation > Cullin-based ubiquitylation complexes > CUL4-DDB1 E3 ubiquitin ligase complexes > substrate adaptor activities > COP1-SPA substrate adaptor subcomplex > component COP1
Identifier: 19.2.2.8.3.4.4.1
Parent bin: Protein homeostasis > ubiquitin-proteasome system > ubiquitin-fold protein conjugation > Cullin-based ubiquitylation complexes > CUL4-DDB1 E3 ubiquitin ligase complexes > substrate adaptor activities > COP1-SPA substrate adaptor subcomplex
